Organism: Sporisorium reilianum SRZ2. Proteins placed by automatic annotation (unreviewed entries).

Sub-pathway: L-valine from pyruvate
Step 1 of 4: acetolactate synthase (EC 2.2.1.6). Genes: sr14234 (E7A2D2)
  2 pyruvate + H(+) = (2S)-2-acetolactate + CO2 [RHEA:25249]
Step 3 of 4: dihydroxy-acid dehydratase (EC 4.2.1.9). Genes: sr16072 (E6ZQU6), sr14039 (E7A1M3)
  (2R)-2,3-dihydroxy-3-methylbutanoate = 3-methyl-2-oxobutanoate + H2O [RHEA:24809]
  (2R,3R)-2,3-dihydroxy-3-methylpentanoate = (S)-3-methyl-2-oxopentanoate + H2O [RHEA:27694]

Not placed at a step:
Other members. Genes: sr15903 (E6ZQD1), sr15616 (E6ZR40)

Pathway: L-valine biosynthesis (amino-acid biosynthesis) in Sporisorium reilianum SRZ2.
